Organism: Levilactobacillus paucivorans. Proteins placed by automatic annotation (unreviewed entries).

Sub-pathway: glutathione from L-cysteine and L-glutamate
Step 1 of 2: glutamate--cysteine ligase (EC 6.3.2.2). Genes: IV54_GL001074 (A0A0R2L7K9)
  L-cysteine + L-glutamate + ATP = gamma-L-glutamyl-L-cysteine + ADP + phosphate + H(+) [RHEA:13285]

Pathway: glutathione biosynthesis (sulfur metabolism) in Levilactobacillus paucivorans.
